Otud7a
Organism: Mus musculus (translated from human by orthology)
Evidence: text mining, prediction, high-throughput screens or automatic expansion of pathway diagrams; not curated as such by hand
Identifier: Q8R554
Protein name: OTU domain-containing protein 7A

Text-mined or predicted regulation:
1. Snai1 (Zinc finger protein SNAI1) induces transcription of Otud7a [ExTRI; PMID 23792447]
2. Transcription factors without a cited paper, each regulates transcription of Otud7a: Cebpa, Ctcf, Egr1, Esr1, Foxa1, Hnf4a, Stat1, Tfap2c [PAZAR, DoRothEA confidence D]; Gata3 [JASPAR, PAZAR, DoRothEA confidence C]